EMBL GEMs Nitrosospira briensis C 128: Energy Metabolism
Organism: Nitrosospira briensis C 128
5 reactions and 2 genes.
The model file names no subsystems; reactions are grouped by the subsystem or pathway that their identifiers have in BiGG, VMH, KEGG or MetaCyc, so a group may be only a fragment of its pathway.

1. Quinon:iron(III) oxidoreductase (FERIRDe)
   2 Fe3+ [extracellular space] + Ubiquinol [cytosol] → 2 Fe2+ [extracellular space] + 2 H+ [extracellular space] + Ubiquinone [cytosol]

2. NADH dehydrogenase (NADHDH)
   3 H+ [cytosol] + Nicotinamide adenine dinucleotide - reduced [cytosol] + Ubiquinone [cytosol] → Nicotinamide adenine dinucleotide [cytosol] + 2 H+ [extracellular space] + Ubiquinol [cytosol]
   Genes: WP_025042022.1

3. Cytochrome-c oxidase (2 protons translocated) periplasm (CYOO2pp), EC 1.9.3.1
   4 H+ [cytosol] + 0.5 O2 [cytosol] + 2 Ferrocytochrome C [cytosol] → H2O [cytosol] + 2 H+ [periplasm] + 2 Ferricytochrome c [cytosol]

4. Cytochrome b Cytochrome c electron transfer (CYTBCYTC)
   Ferrocytochrome c C42H53FeN8O6S2 + Ferricytochrome c ⇌ Ferricytochrome b + Ferrocytochrome C  (cytosol)
   Genes: WP_025040527.1

5. Cytochrome b Menaquinone oxidoreductase (CYTBMQOR2pp)
   Menaquinol 8 [cytosol] + 2 Ferricytochrome b [cytosol] → Menaquinone 8 [cytosol] + 2 H+ [periplasm] + 2 Ferrocytochrome c C42H53FeN8O6S2 [cytosol]

Genes: WP_025040527.1, WP_025042022.1